L-histidine biosynthesis in Flavivirga eckloniae

Class: Amino-acid biosynthesis. Proteins placed by automatic annotation (unreviewed entries).

Sub-pathway: L-histidine from 5-phospho-alpha-D-ribose 1-diphosphate
Step 1 of 9: ATP phosphoribosyltransferase (EC 2.4.2.17). Genes: hisG (C1H87_00630, A0A2K9PJU3)
  1-(5-phospho-beta-D-ribosyl)-ATP + diphosphate = 5-phospho-alpha-D-ribose 1-diphosphate + ATP [RHEA:18473]
Step 3 of 9: phosphoribosyl-AMP cyclohydrolase (EC 3.5.4.19); phosphoribosyl-ATP diphosphatase (EC 3.6.1.31). Genes: hisI (C1H87_00670, A0A2K9PKC0)
  1-(5-phospho-beta-D-ribosyl)-5'-AMP + H2O = 1-(5-phospho-beta-D-ribosyl)-5-[(5-phospho-beta-D-ribosylamino)methylideneamino]imidazole-4-carboxamide [RHEA:20049]
  1-(5-phospho-beta-D-ribosyl)-ATP + H2O = 1-(5-phospho-beta-D-ribosyl)-5'-AMP + diphosphate + H(+) [RHEA:22828]
Step 4 of 9: 1-(5-phosphoribosyl)-5-[(5-phosphoribosylamino)methylideneamino]imidazole-4-carboxamide isomerase (EC 5.3.1.16). Genes: hisA (C1H87_00660, A0A2K9PJU0)
  1-(5-phospho-beta-D-ribosyl)-5-[(5-phospho-beta-D-ribosylamino)methylideneamino]imidazole-4-carboxamide = 5-[(5-phospho-1-deoxy-D-ribulos-1-ylimino)methylamino]-1-(5-phospho-beta-D-ribosyl)imidazole-4-carboxamide [RHEA:15469]
Step 5 of 9: imidazole glycerol-phosphate synthase (EC 4.3.2.10). Genes: hisF (C1H87_00665, A0A2K9PL45)
  5-[(5-phospho-1-deoxy-D-ribulos-1-ylimino)methylamino]-1-(5-phospho-beta-D-ribosyl)imidazole-4-carboxamide + L-glutamine = D-erythro-1-(imidazol-4-yl)glycerol 3-phosphate + 5-amino-1-(5-phospho-beta-D-ribosyl)imidazole-4-carboxamide + L-glutamate + H(+) [RHEA:24793]
Step 5 of 9: imidazole glycerol-phosphate synthase (EC 4.3.2.10); glutaminase (EC 3.5.1.2). Genes: hisH (C1H87_00655, A0A2K9PJV7)
  5-[(5-phospho-1-deoxy-D-ribulos-1-ylimino)methylamino]-1-(5-phospho-beta-D-ribosyl)imidazole-4-carboxamide + L-glutamine = D-erythro-1-(imidazol-4-yl)glycerol 3-phosphate + 5-amino-1-(5-phospho-beta-D-ribosyl)imidazole-4-carboxamide + L-glutamate + H(+) [RHEA:24793]
  L-glutamine + H2O = L-glutamate + NH4(+) [RHEA:15889]
Step 6 of 9: imidazoleglycerol-phosphate dehydratase (EC 4.2.1.19); histidinol-phosphatase (EC 3.1.3.15). Genes: hisB (C1H87_00650, A0A2K9PWP2)
  D-erythro-1-(imidazol-4-yl)glycerol 3-phosphate = 3-(imidazol-4-yl)-2-oxopropyl phosphate + H2O [RHEA:11040]
  L-histidinol phosphate + H2O = L-histidinol + phosphate [RHEA:14465]
Step 7 of 9: histidinol-phosphate transaminase (EC 2.6.1.9). Genes: hisC (C1H87_00645, A0A2K9PJR2)
  L-histidinol phosphate + 2-oxoglutarate = 3-(imidazol-4-yl)-2-oxopropyl phosphate + L-glutamate [RHEA:23744]
Step 9 of 9: histidinol dehydrogenase (EC 1.1.1.23). Genes: hisD (C1H87_00640, A0A2K9PJR0)
  L-histidinol + 2 NAD(+) + H2O = L-histidine + 2 NADH + 3 H(+) [RHEA:20641]
